Sulfur metabolism - Thermococcus profundus
KEGG pathway tprf00920
Organism: Thermococcus profundus (Prokaryotes > Archaea > Methanobacteriota > Thermococcus)
The steps and any description are KEGG's general ones. This genome's genes are matched to them by orthology.
Class: Metabolism > Energy metabolism

[Reactions]
  3'-Phosphoadenylyl sulfate => Sulfite. Thioredoxin + 3'-Phosphoadenylyl sulfate <=> Thioredoxin disulfide + Sulfite + Adenosine 3',5'-bisphosphate (R02021, EC 1.8.4.8). Catalysed by phosphoadenosine phosphosulfate reductase: A3L09_09550.
  3'-Phosphoadenylyl sulfate => Adenylyl sulfate. 3'-Phosphoadenylyl sulfate + H2O <=> Adenylyl sulfate + Orthophosphate (R00508, EC 3.1.3.7). Catalysed by bifunctional oligoribonuclease and PAP phosphatase NrnA: A3L09_07235.
  Hydrogen sulfide => Polysulfide. n Hydrogen sulfide + n Quinone <=> Polysulfide + n Hydroquinone (R10152, EC 1.8.5.4). Catalysed by sulfide:quinone oxidoreductase: A3L09_01480.
  Polysulfide => Polysulfide + Hydrogen sulfide. Hydrogen + Polysulfide(n) <=> Hydrogen sulfide + Polysulfide(n-1) (R10390, EC 1.12.98.4). Catalysed by sulfhydrogenase subunit alpha: A3L09_05690, A3L09_05745; sulfhydrogenase subunit delta: A3L09_05685, A3L09_05740; sulfhydrogenase subunit gamma (sulfur reductase): A3L09_05680, A3L09_05735; sulfhydrogenase subunit beta (sulfur reductase): A3L09_05675, A3L09_05730.

[Modules complete in this genome]
  Sulfur reduction, sulfur => sulfide (M00986)
